A KEGG organism pathway
Organism: Herbaspirillum frisingense (Prokaryotes > Bacteria > Betaproteobacteria > Herbaspirillum)
The steps and any description are KEGG's general ones. This genome's genes are matched to them by orthology.

## Reaction sequence 1
Step 1: Acetyl-CoA + Oxaloacetate <=> Citrate. Citrate + CoA <=> Acetyl-CoA + H2O + Oxaloacetate (R00351, EC 2.3.3.1, 2.3.3.5). Catalysed by citrate synthase: G5S34_13230, gltA (G5S34_15885); 2-methylcitrate synthase: prpC (G5S34_16710).
Step 2: Citrate <=> Isocitrate. Citrate <=> cis-Aconitate + H2O (R01325, EC 4.2.1.3). Catalysed by aconitate hydratase: acnA (G5S34_23745), acnA (G5S34_15935). Then: Isocitrate <=> cis-Aconitate + H2O (R01900, EC 4.2.1.3). Catalysed by aconitate hydratase: acnA. Alternatively: Citrate <=> Isocitrate (R01324, EC 4.2.1.3). Catalysed by aconitate hydratase: acnA.
Step 3: Isocitrate => 2-Oxoglutarate. Isocitrate + NADP+ <=> Oxalosuccinate + NADPH + H+ (R01899, EC 1.1.1.42). Catalysed by isocitrate dehydrogenase: icd (G5S34_07265), G5S34_13460. Then: Oxalosuccinate <=> 2-Oxoglutarate + CO2 (R00268, EC 1.1.1.42). Catalysed by isocitrate dehydrogenase: icd, G5S34_13460. Alternatively: Isocitrate + NADP+ <=> 2-Oxoglutarate + CO2 + NADPH + H+ (R00267, EC 1.1.1.42). Catalysed by isocitrate dehydrogenase: icd, G5S34_13460.
Step 4: 2-Oxoglutarate + Enzyme N6-(lipoyl)lysine => [Dihydrolipoyllysine-residue succinyltransferase] S-succinyldihydrolipoyllysine. 2-Oxoglutarate + Thiamin diphosphate <=> 3-Carboxy-1-hydroxypropyl-ThPP + CO2 (R00621, EC 1.2.4.2). Catalysed by 2-oxoglutarate dehydrogenase E1 component: G5S34_13780, G5S34_15880. Then: 3-Carboxy-1-hydroxypropyl-ThPP + Enzyme N6-(lipoyl)lysine <=> [Dihydrolipoyllysine-residue succinyltransferase] S-succinyldihydrolipoyllysine + Thiamin diphosphate (R03316, EC 1.2.4.2). Catalysed by 2-oxoglutarate dehydrogenase E1 component: G5S34_13780, G5S34_15880. Alternatively: 2-Oxoglutarate + Enzyme N6-(lipoyl)lysine <=> [Dihydrolipoyllysine-residue succinyltransferase] S-succinyldihydrolipoyllysine + CO2 (R01700, EC 1.2.4.2). Catalysed by 2-oxoglutarate dehydrogenase E1 component: G5S34_13780, G5S34_15880.
Step 5: [Dihydrolipoyllysine-residue succinyltransferase] S-succinyldihydrolipoyllysine <=> Succinyl-CoA + Enzyme N6-(dihydrolipoyl)lysine. Succinyl-CoA + Enzyme N6-(dihydrolipoyl)lysine <=> CoA + [Dihydrolipoyllysine-residue succinyltransferase] S-succinyldihydrolipoyllysine (R02570, EC 2.3.1.61). Catalysed by 2-oxoglutarate dehydrogenase E2 component (dihydrolipoamide succinyltransferase): odhB (G5S34_15875).
Step 6: Enzyme N6-(dihydrolipoyl)lysine <=> Enzyme N6-(lipoyl)lysine. Enzyme N6-(dihydrolipoyl)lysine + NAD+ <=> Enzyme N6-(lipoyl)lysine + NADH + H+ (R07618, EC 1.8.1.4). Catalysed by dihydrolipoyl dehydrogenase: lpdA (G5S34_07675), lpdA (G5S34_15870).
Step 7: Succinyl-CoA <=> Succinate. ATP + Succinate + CoA <=> ADP + Orthophosphate + Succinyl-CoA (R00405, EC 6.2.1.5). Catalysed by succinyl-CoA synthetase alpha subunit: sucD (G5S34_03510); succinyl-CoA synthetase beta subunit: sucC (G5S34_03505). Alternatively: Succinyl-CoA + Acetate <=> Acetyl-CoA + Succinate (R10343, EC 2.8.3.18). Catalysed by succinyl-CoA:acetate CoA-transferase: G5S34_00195.
Step 8: Succinate <=> Fumarate. Quinone + Succinate <=> Hydroquinone + Fumarate (R02164, EC 1.3.5.1). Catalysed by succinate dehydrogenase flavoprotein subunit: G5S34_15900; succinate dehydrogenase iron-sulfur subunit: G5S34_15895; succinate dehydrogenase cytochrome b subunit: sdhC (G5S34_15910); succinate dehydrogenase membrane anchor subunit: sdhD (G5S34_15905).
Step 9: Fumarate <=> (S)-Malate. (S)-Malate <=> Fumarate + H2O (R01082, EC 4.2.1.2). Catalysed by fumarate hydratase, class I: G5S34_08535; fumarate hydratase, class II: fumC (G5S34_08370).
Step 10: (S)-Malate => Oxaloacetate. (S)-Malate + NAD+ <=> Oxaloacetate + NADH + H+ (R00342, EC 1.1.1.37). Catalysed by malate dehydrogenase: G5S34_15920, G5S34_20265. Alternatively: (S)-Malate + Quinone <=> Oxaloacetate + Hydroquinone (R00361, EC 1.1.5.4). Catalysed by malate dehydrogenase (quinone): mqo (G5S34_22600).

## Reaction sequence 2
Step 1: Pyruvate + Thiamin diphosphate => 2-(alpha-Hydroxyethyl)thiamine diphosphate. Pyruvate + Thiamin diphosphate <=> 2-(alpha-Hydroxyethyl)thiamine diphosphate + CO2 (R00014, EC 1.2.4.1). Catalysed by pyruvate dehydrogenase E1 component: aceE (G5S34_07665), mdeB (G5S34_21595).
Step 2: 2-(alpha-Hydroxyethyl)thiamine diphosphate + Enzyme N6-(lipoyl)lysine <=> [Dihydrolipoyllysine-residue acetyltransferase] S-acetyldihydrolipoyllysine + Thiamin diphosphate (R03270, EC 1.2.4.1). Catalysed by pyruvate dehydrogenase E1 component: aceE, mdeB.
Step 3: [Dihydrolipoyllysine-residue acetyltransferase] S-acetyldihydrolipoyllysine <=> Acetyl-CoA + Enzyme N6-(dihydrolipoyl)lysine. Acetyl-CoA + Enzyme N6-(dihydrolipoyl)lysine <=> CoA + [Dihydrolipoyllysine-residue acetyltransferase] S-acetyldihydrolipoyllysine (R02569, EC 2.3.1.12). Catalysed by pyruvate dehydrogenase E2 component (dihydrolipoyllysine-residue acetyltransferase): aceF (G5S34_07670).
- Alternative to steps 1-3: Pyruvate => Acetyl-CoA. Pyruvate + CoA + NAD+ <=> Acetyl-CoA + CO2 + NADH + H+ (R00209, EC 1.2.1.104). Catalysed by pyruvate dehydrogenase E1 component: aceE, mdeB; dihydrolipoyl dehydrogenase: lpdA; pyruvate dehydrogenase E2 component (dihydrolipoyllysine-residue acetyltransferase): aceF.
Step 4: Enzyme N6-(dihydrolipoyl)lysine <=> Enzyme N6-(lipoyl)lysine. Reaction R07618 (lpdA), as in step 6 of reaction sequence 1.

## Further reactions
- Oxaloacetate => Phosphoenolpyruvate. GTP + Oxaloacetate <=> GDP + Phosphoenolpyruvate + CO2 (R00431, EC 4.1.1.32). Catalysed by phosphoenolpyruvate carboxykinase (GTP): G5S34_23000.
- Oxaloacetate => Phosphoenolpyruvate. ITP + Oxaloacetate <=> IDP + Phosphoenolpyruvate + CO2 (R00726, EC 4.1.1.32). Catalysed by phosphoenolpyruvate carboxykinase (GTP): G5S34_23000.

The pathway described above: Citrate cycle (TCA cycle) - Herbaspirillum frisingense
KEGG pathway hfr00020
Class: Metabolism > Carbohydrate metabolism

The citrate cycle (TCA cycle, Krebs cycle) is an important aerobic pathway for the final steps of the oxidation of carbohydrates and fatty acids. The cycle starts with acetyl-CoA, the activated form of acetate, derived from glycolysis and pyruvate oxidation for carbohydrates and from beta oxidation of fatty acids. The two-carbon acetyl group in acetyl-CoA is transferred to the four-carbon compound of oxaloacetate to form the six-carbon compound of citrate. In a series of reactions two carbons in citrate are oxidized to CO2 and the reaction pathway supplies NADH for use in the oxidative phosphorylation and other metabolic processes. The pathway also supplies important precursor metabolites including 2-oxoglutarate. At the end of the cycle the remaining four-carbon part is transformed back to oxaloacetate. According to the genome sequence data, many organisms seem to lack genes for the full cycle, but contain genes for specific segments.

## Modules complete in this genome
- Citrate cycle, first carbon oxidation, oxaloacetate => 2-oxoglutarate (M00010)
- Citrate cycle, second carbon oxidation, 2-oxoglutarate => oxaloacetate (M00011)
- Gluconeogenesis, oxaloacetate => fructose-6P (M00003)
- Citrate cycle (TCA cycle, Krebs cycle) (M00009)
- Pyruvate oxidation, pyruvate => acetyl-CoA (M00307)
- Methylcitrate cycle (M00982)
